Reactions with no subsystem in Bacillus abyssalis DSM 25875
Subsystem of EMBL GEMs Bacillus abyssalis DSM 25875, a genome-scale metabolic model of Bacillus abyssalis DSM 25875. It holds 29 reactions and 24 genes.

- NAD+ + 1-Propanol <=> H+ + NADH + Propanal in the cytosol. Alcohol dehydrogenase (propanol) (EC 1.1.1.202), encoded by WP_078410659.1 or WP_078412614.1.
- 4-Carboxymuconolactone => CO2 + H+ + 5-Oxo-4,5-dihydrofuran-2-acetate in the cytosol. 4 carboxymuconolactone decarboxylase (EC 4.1.1.44), no gene assigned.
- L-Glutamate + Mercaptopyruvate => 2-Oxoglutarate + L-Cysteine in the cytosol. Cysteine transaminase irreversible (EC 2.6.1.3), encoded by WP_078410459.1 or WP_078411537.1.
- 2 Reduced glutathione + S-Sulfo-L-cysteine <=> L-Cysteine + Oxidized glutathione + H+ + Sulfite in the cytosol. SCYSSL, no gene assigned.
- L-Cysteine + O-Succinyl-L-homoserine => H+ + Succinate + L Cystathionine in the cytosol. O succinylhomoserine lyase  L cysteine, encoded by WP_078409390.1.
- H2O + L Cystathionine => 2-Oxobutanoate + L-Cysteine + Ammonium in the cytosol. Cystathionine g lyase, encoded by WP_078413851.1.
- 0.000215957 10-Formyltetrahydrofolate + 0.497466 L-Alanine + 0.000215957 S-Adenosyl-L-methionine + 0.286451 L-Arginine + 0.233442 L-Asparagine + 0.233442 L-Aspartate + 52.4155 ATP + 0.00504062 Calcium + 0.00504062 Chloride + 0.000557809 CoA + 9.68419e-05 Co2+ + 0.129292 CTP + 0.000686609 Cu2+ + 0.0886878 L-Cysteine + 0.0253397 DATP + 0.0261638 DCTP + 0.0261638 DGTP + 0.0253397 DTTP + 0.000215957 FAD + 0.00650293 Fe2+ + 0.00756142 Fe3+ + 0.254849 L-Glutamine + 0.254849 L-Glutamate + 0.59329 Glycine + 0.208303 GTP + 47.0666 H2O + 0.0917461 L-Histidine + 0.281354 L-Isoleucine + 0.189029 Potassium + 0.436303 L-Leucine + 0.332324 L-Lysine + 0.148832 L-Methionine + 0.00840103 Magnesium + 0.000215957 5,10-Methylenetetrahydrofolate + 0.000669178 Mn2+ + 9.68419e-05 Menaquinol 8 + 0.00177318 NAD+ + 0.000432883 NADP+ + 0.179414 L-Phenylalanine + 0.214074 L-Proline + 0.000215957 Pyridoxal 5'-phosphate + 0.000215957 Riboflavin + 0.208977 L-Serine + 0.004201 Sulfate + 0.000215957 5,6,7,8-Tetrahydrofolate + 0.000215957 Thiamine diphosphate + 0.245675 L-Threonine + 0.0550478 L-Tryptophan + 0.133541 L-Tyrosine + 0.0968419 Undecaprenyl-diphospho-N-acetylmuramoyl-(N-acetylglucosamine)-L-ala-D-glu-meso-2,6-diaminopimeloyl-D-ala-D-ala + 0.139553 UTP + 0.409798 L-Valine + 0.000330231 Zinc => 52.2462 ADP + 52.2462 H+ + 52.242 Phosphate + 0.749462 Diphosphate in the cytosol. Biomass reaction, no gene assigned.
- H2O + L Cystathionine => L-Homocysteine + Ammonium + Pyruvate in the cytosol. Cystathionine b lyase, encoded by WP_078409391.1.
- L-Homocysteine + L-Serine => H2O + L Cystathionine in the cytosol. Cystathionine b synthase, encoded by WP_078413852.1.
- (S)-3-Hydroxydodecanoyl-CoA <=> H2O + Trans Dodec 2 enoyl CoA in the cytosol. 3 hydroxyacyl CoA dehydratase  3 hydroxydodecanoyl CoA, encoded by WP_078408816.1 or WP_078413980.1.
- Reduced FMN + NADP+ => FMN + H+ + NADPH in the cytosol. NAD(P)H-flavin oxidoreductase (EC 1.5.1.39), encoded by WP_078408518.1 or WP_078409993.1.
- H+ + NADH + 2 NADP+ + Ferredoxin (reduced form 4:2) => NAD+ + 2 NADPH + Ferredoxin (oxidized form 4:2) in the cytosol. Ferredoxin : nadp reductase, encoded by WP_078410355.1.
- Oxidized glutathione + 2 H2O <=> 2 Reduced glutathione + Hydrogen peroxide in the extracellular space. Glutathione peroxidase, encoded by WP_078409664.1.
- Acetoacetyl-CoA + H+ + NADH <=> NAD+ + S 3 Hydroxybutyryl CoA in the cytosol. 3 hydroxyacyl CoA dehydrogenase  acetoacetyl CoA, encoded by WP_078414220.1 or WP_078414445.1.
- S 3 Hydroxybutyryl CoA <=> Crotonoyl-CoA + H2O in the cytosol. 3 hydroxyacyl CoA dehydratase  3 hydroxybutanoyl CoA, encoded by WP_078408816.1 or WP_078413980.1.
- 5-Formamido-1-(5-phospho-D-ribosyl)imidazole-4-carboxamide => H2O + IMP in the cytosol. IMP cyclohydrolase (EC 3.5.4.10), encoded by WP_078408365.1.
- 3-Oxohexanoyl-CoA + CoA => Acetyl-CoA + Butanoyl-CoA in the cytosol. 3-ketoacyl-CoA thiolase (EC 2.3.1.9), encoded by WP_078409629.1.
- Acetoacetyl-CoA + Acetyl-CoA + H2O => CoA + H+ + Hydroxymethylglutaryl CoA in the cytosol. Hydroxymethylglutaryl CoA synthase (ir) (EC 2.3.3.10), no gene assigned.
- 3-Oxooctanoyl-CoA + CoA => Acetyl-CoA + Hexanoyl-CoA (n-C6:0CoA) in the cytosol. 3-ketoacyl-CoA thiolase (EC 2.3.1.9), encoded by WP_078409629.1.
- 3-Oxodecanoyl-CoA + CoA => Acetyl-CoA + Octanoyl-CoA (n-C8:0CoA) in the cytosol. 3-ketoacyl-CoA thiolase (EC 2.3.1.9), encoded by WP_078409629.1.
- 3-Oxododecanoyl-CoA + CoA => Acetyl-CoA + Decanoyl-CoA (n-C10:0CoA) in the cytosol. 3-ketoacyl-CoA thiolase (EC 2.3.1.9), encoded by WP_078409629.1.
- 3-Oxotetradecanoyl-CoA + CoA => Acetyl-CoA + Dodecanoyl-CoA (n-C12:0CoA) in the cytosol. 3-ketoacyl-CoA thiolase (EC 2.3.1.9), encoded by WP_078409629.1.
- 3-Oxohexadecanoyl-CoA + CoA => Acetyl-CoA + Tetradecanoyl-CoA (n-C14:0CoA) in the cytosol. 3-ketoacyl-CoA thiolase (EC 2.3.1.9), encoded by WP_078409629.1.
- CoA + NAD+ + 2R 2 Methyl 3 oxopropanoate => CO2 + NADH + Propanoyl-CoA in the cytosol. Methylmalonate semialdehyde dehydrogenase, encoded by WP_078408923.1.
- Nicotinate D-ribonucleotide + Diphosphate <=> H+ + Nicotinate + 5-Phospho-alpha-D-ribose 1-diphosphate in the cytosol. Nicotinate phosphoribosyltransferase, encoded by WP_078409197.1.
- H2O + 2-Oxopent-4-enoate => 4-Hydroxy-2-oxopentanoate in the cytosol. OP4ENH3 (EC 4.2.1.80), encoded by WP_078409019.1.
- 4-Hydroxy-2-oxopentanoate => Acetaldehyde + Pyruvate in the cytosol. HOPNTAL3 (EC 4.1.3.39), encoded by WP_078409011.1.
- 3-Phospho-D-glyceroyl phosphate + ADP <=> 3-Phospho-D-glycerate + ATP in the cytosol. Phosphoglycerate kinase, encoded by WP_078414244.1.
- 3-Phospho-D-glycerate <=> D-Glycerate 2-phosphate in the cytosol. Phosphoglycerate mutase (EC 5.4.2.12), encoded by WP_078414241.1.